Organism: Gelidibacter maritimus. Proteins placed by automatic annotation (unreviewed entries).

Sub-pathway: lipid IV(A) from (3R)-3-hydroxytetradecanoyl-[acyl-carrier-protein] and UDP-N-acetyl-alpha-D-glucosamine
Step 2 of 6: UDP-3-O-acyl-N-acetylglucosamine deacetylase (EC 3.5.1.108); 3-hydroxyacyl-[acyl-carrier-protein] dehydratase (EC 4.2.1.59). Genes: lpxC (H3Z82_17010, A0A7W2M843)
  a UDP-3-O-[(3R)-3-hydroxyacyl]-N-acetyl-alpha-D-glucosamine + H2O = a UDP-3-O-[(3R)-3-hydroxyacyl]-alpha-D-glucosamine + acetate [RHEA:67816]
  a (3R)-hydroxyacyl-[ACP] = a (2E)-enoyl-[ACP] + H2O [RHEA:13097]
Step 6 of 6: tetraacyldisaccharide 4'-kinase (EC 2.7.1.130). Genes: lpxK (H3Z82_11265, A0A7W2M5W1)
  a lipid A disaccharide + ATP = a lipid IVA + ADP + H(+) [RHEA:67840]

Pathway: lipid IV(A) biosynthesis (glycolipid biosynthesis) in Gelidibacter maritimus.
